A KEGG organism pathway
Organism: Kaistella daneshvariae (Prokaryotes > Bacteria > Bacteroidota > Kaistella)
Projected from a reference pathway through KEGG orthologs, so not all of it need apply to this organism.

Reaction sequence 1 (genes listed for only part of it)
1. Propanoyl-CoA => (S)-Methylmalonyl-CoA. Reaction R01859. No gene is listed for this step.
2. (S)-Methylmalonyl-CoA <=> (R)-Methylmalonyl-CoA. (R)-Methylmalonyl-CoA <=> (S)-Methylmalonyl-CoA (R02765, EC 5.1.99.1). Catalysed by methylmalonyl-CoA/ethylmalonyl-CoA epimerase: mce (EIB71_08570).
3. (R)-Methylmalonyl-CoA <=> Succinyl-CoA (R00833, EC 5.4.99.2). Catalysed by methylmalonyl-CoA mutase: EIB71_05070, EIB71_11200.

Further reactions
* L-Leucine <=> 4-Methyl-2-oxopentanoate. L-Leucine + 2-Oxoglutarate <=> 4-Methyl-2-oxopentanoate + L-Glutamate (R01090, EC 2.6.1.42). Catalysed by branched-chain amino acid aminotransferase: EIB71_10130.
* 4-Methyl-2-oxopentanoate + Thiamin diphosphate => 3-Methyl-1-hydroxybutyl-ThPP. 4-Methyl-2-oxopentanoate + Thiamin diphosphate <=> 3-Methyl-1-hydroxybutyl-ThPP + CO2 (R07601, EC 1.2.4.4). Catalysed by 2-oxoisovalerate dehydrogenase E1 component: EIB71_10365.
* 3-Methyl-1-hydroxybutyl-ThPP + Enzyme N6-(lipoyl)lysine <=> [Dihydrolipoyllysine-residue (2-methylpropanoyl)transferase] S-(3-methylbutanoyl)dihydrolipoyllysine + Thiamin diphosphate (R07602, EC 1.2.4.4). Catalysed by 2-oxoisovalerate dehydrogenase E1 component: EIB71_10365.
* Enzyme N6-(dihydrolipoyl)lysine => Enzyme N6-(lipoyl)lysine. Enzyme N6-(dihydrolipoyl)lysine + NAD+ <=> Enzyme N6-(lipoyl)lysine + NADH + H+ (R07618, EC 1.8.1.4). Catalysed by dihydrolipoyl dehydrogenase: lpdA (EIB71_09000), lpdA (EIB71_10835).
* 3-Methylcrotonyl-CoA => 3-Methylglutaconyl-CoA. ATP + 3-Methylcrotonyl-CoA + HCO3- <=> ADP + Orthophosphate + 3-Methylglutaconyl-CoA (R04138, EC 6.4.1.4). Catalysed by 3-methylcrotonyl-CoA carboxylase beta subunit: EIB71_07445.
* (S)-3-Hydroxy-3-methylglutaryl-CoA => Acetoacetate. (S)-3-Hydroxy-3-methylglutaryl-CoA <=> Acetyl-CoA + Acetoacetate (R01360, EC 4.1.3.4). Catalysed by hydroxymethylglutaryl-CoA lyase: EIB71_05280.
* 3-Methyl-2-oxobutanoic acid + Thiamin diphosphate => 2-Methyl-1-hydroxypropyl-ThPP. 3-Methyl-2-oxobutanoic acid + Thiamin diphosphate <=> 2-Methyl-1-hydroxypropyl-ThPP + CO2 (R07599, EC 1.2.4.4). Catalysed by 2-oxoisovalerate dehydrogenase E1 component: EIB71_10365.
* 2-Methyl-1-hydroxypropyl-ThPP + Enzyme N6-(lipoyl)lysine <=> [Dihydrolipoyllysine-residue (2-methylpropanoyl)transferase] S-(2-methylpropanoyl)dihydrolipoyllysine + Thiamin diphosphate (R07600, EC 1.2.4.4). Catalysed by 2-oxoisovalerate dehydrogenase E1 component: EIB71_10365.
* (S)-3-Methyl-2-oxopentanoic acid + Thiamin diphosphate => 2-Methyl-1-hydroxybutyl-ThPP. (S)-3-Methyl-2-oxopentanoic acid + Thiamin diphosphate <=> 2-Methyl-1-hydroxybutyl-ThPP + CO2 (R07603, EC 1.2.4.4). Catalysed by 2-oxoisovalerate dehydrogenase E1 component: EIB71_10365.
* Enzyme N6-(lipoyl)lysine + 2-Methyl-1-hydroxybutyl-ThPP => [Dihydrolipoyllysine-residue (2-methylpropanoyl)transferase] S-(2-methylbutanoyl)dihydrolipoyllysine + Thiamin diphosphate. 2-Methyl-1-hydroxybutyl-ThPP + Enzyme N6-(lipoyl)lysine <=> [Dihydrolipoyllysine-residue (2-methylpropanoyl)transferase] S-(2-methylbutanoyl)dihydrolipoyllysine + Thiamin diphosphate (R07604, EC 1.2.4.4). Catalysed by 2-oxoisovalerate dehydrogenase E1 component: EIB71_10365.
* 2-Methylacetoacetyl-CoA => Propanoyl-CoA + Acetyl-CoA. Propanoyl-CoA + Acetyl-CoA <=> CoA + 2-Methylacetoacetyl-CoA (R00927, EC 2.3.1.16). Catalysed by acetyl-CoA acyltransferase: EIB71_11255.
* Acetyl-CoA <=> Acetoacetyl-CoA. 2 Acetyl-CoA <=> CoA + Acetoacetyl-CoA (R00238, EC 2.3.1.16, 2.3.1.9). Catalysed by acetyl-CoA C-acetyltransferase: EIB71_11150; acetyl-CoA acyltransferase: EIB71_11255.
* (S)-Methylmalonate semialdehyde => Methylmalonate. (S)-Methylmalonate semialdehyde + NAD+ + H2O <=> Methylmalonate + NADH + H+ (R03869, EC 1.2.1.3). Catalysed by aldehyde dehydrogenase (NAD+): EIB71_00550, EIB71_01910.
* Acetoacetate <=> Acetoacetyl-CoA. Succinyl-CoA + Acetoacetate <=> Succinate + Acetoacetyl-CoA (R00410, EC 2.8.3.5). Catalysed by 3-oxoacid CoA-transferase subunit A: EIB71_00225; 3-oxoacid CoA-transferase subunit B: EIB71_00205.
* L-Valine <=> 3-Methyl-2-oxobutanoic acid. L-Valine + 2-Oxoglutarate <=> 3-Methyl-2-oxobutanoic acid + L-Glutamate (R01214, EC 2.6.1.42). Catalysed by branched-chain amino acid aminotransferase: EIB71_10130.
* L-Isoleucine <=> (S)-3-Methyl-2-oxopentanoic acid. L-Isoleucine + 2-Oxoglutarate <=> (S)-3-Methyl-2-oxopentanoic acid + L-Glutamate (R02199, EC 2.6.1.42). Catalysed by branched-chain amino acid aminotransferase: EIB71_10130.

Compounds on the reference map, across all species
Acetyl-CoA; Thiamin diphosphate; Succinyl-CoA; Propanoyl-CoA; L-Leucine; 3-Methyl-2-oxobutanoic acid; Acetoacetate; L-Valine; 4-Methyl-2-oxopentanoate; Acetoacetyl-CoA; 2-Methyl-3-oxopropanoate; (S)-3-Hydroxy-3-methylglutaryl-CoA; L-Isoleucine; 2-Methylpropanoyl-CoA; (S)-3-Methyl-2-oxopentanoic acid; (S)-Methylmalonyl-CoA; (R)-3-Amino-2-methylpropanoate; (R)-Methylmalonyl-CoA; Methylmalonate; 3-Methylbutanoyl-CoA; 3-Methylcrotonyl-CoA; 3-Methylglutaconyl-CoA; L-3-Aminoisobutanoate; 2-Methylacetoacetyl-CoA; 2-Methylbut-2-enoyl-CoA; 2-Methylprop-2-enoyl-CoA; (2S,3S)-3-Hydroxy-2-methylbutanoyl-CoA; Branched chain fatty acid; 3-Hydroxyisovaleryl-CoA; (S)-3-Hydroxyisobutyryl-CoA; (S)-3-Hydroxyisobutyrate; (S)-Methylmalonate semialdehyde; Enzyme N6-(lipoyl)lysine; Enzyme N6-(dihydrolipoyl)lysine; 3-Methyl-1-hydroxybutyl-ThPP; [Dihydrolipoyllysine-residue (2-methylpropanoyl)transferase] S-(3-methylbutanoyl)dihydrolipoyllysine; 2-Methyl-1-hydroxypropyl-ThPP; [Dihydrolipoyllysine-residue (2-methylpropanoyl)transferase] S-(2-methylpropanoyl)dihydrolipoyllysine; 2-Methyl-1-hydroxybutyl-ThPP; [Dihydrolipoyllysine-residue (2-methylpropanoyl)transferase] S-(2-methylbutanoyl)dihydrolipoyllysine; (S)-2-Methylbutanoyl-CoA; 3-Hydroxyisovalerate

Name of this pathway: Valine, leucine and isoleucine degradation - Kaistella daneshvariae
KEGG pathway kda00280
Class: Metabolism > Amino acid metabolism

Related pathways
* Citrate cycle (TCA cycle); Pyrimidine metabolism; Valine, leucine and isoleucine biosynthesis; Propanoate metabolism; Terpenoid backbone biosynthesis
